Polypeptide chain elongation in Affinirhizobium straminoryzae

Class: Protein biosynthesis. Proteins placed by automatic annotation (unreviewed entries).

Other members. Genes: efp (FNA46_24865, A0A549SMR6)
